RNA processing > pre-mRNA splicing > U2-type-intron-specific major spliceosome > U1 small nuclear ribonucleoprotein particle (snRNP) > accessory protein activities > pre-mRNA-processing protein (PRP39)
Zostera marina, MapMan bin assignment (PLAZA 5.0)

Identifier: 16.2.1.1.5.3
Parent bin: RNA processing > pre-mRNA splicing > U2-type-intron-specific major spliceosome > U1 small nuclear ribonucleoprotein particle (snRNP) > accessory protein activities

Genes assigned to this bin (2):
- Zosma06g00880
- Zosma05g24690
